One subsystem of AGORA2 Aneurinibacillus aneurinilyticus ATCC 12856, a genome-scale metabolic model of Aneurinibacillus aneurinilyticus ATCC 12856, version 2.01: 5 reactions and 6 genes.

- 8 H2O + starch, structure 1 (1,6-{7[1,4-Glc], 4[1,4-Glc]}) -> 8 D-glucose + starch, structure 2 (1,6-{2[1,4-Glc], [1,4-Glc]}) in the extracellular space. Alpha-Amylase, Extracellular (Strch1 -> Strch2), no gene assigned.
- H2O + starch, structure 2 (1,6-{2[1,4-Glc], [1,4-Glc]}) -> D-glucose + Maltose in the extracellular space. Oligo-1, 6-Glucosidase (Strch2 ->Strch3), Extracellular, no gene assigned.
- cellobiose + H2O -> 2 D-glucose in the cytosol. 1,4-beta-D-Glucan glucohydrolase (EC 3.2.1.21), encoded by g.216026.CDS.4825.
- 3-Phospho-D-glyceroyl phosphate + D-Glucose 1-phosphate <-> 3-Phospho-D-glycerate + Alpha-D-Glucose 1,6-bisphosphate in the cytosol. 3 phospho D glyceroyl phosphate alpha D glucose 1 phosphate 6 phosphotransferase, encoded by g.216026.CDS.1000.
- Trehalose <-> Maltose in the cytosol. maltose trehalose isomerase (EC 5.4.99.16), encoded by g.216026.CDS.4307 or g.216026.CDS.5567 or g.216026.CDS.5517 or g.216026.CDS.4130.

Subsystem: Starch and sucrose metabolism